MapMan bin: Solute transport > channels > anion channel (SLAC)
Species: Digitaria exilis
Database: MapMan bin assignment (PLAZA 5.0)
Identifier: 24.3.10
Parent bin: Solute transport > channels

Genes assigned to this bin (15):
Dexi5B01G0020840, Dexi5B01G0000050, Dexi3B01G0007250, Dexi5A01G0000060, Dexi7A01G0016250, Dexi5A01G0020750, Dexi3B01G0015490, Dexi3A01G0015240, Dexi3B01G0029310, Dexi5A01G0001400, Dexi3B01G0015480, Dexi3A01G0028390, Dexi3A01G0007310, Dexi7B01G0016880, Dexi5B01G0001050
